Pathway: Carbapenem biosynthesis - Coprinopsis cinerea (gray shag)
KEGG pathway cci00332
Organism: Coprinopsis cinerea (gray shag) (Eukaryotes > Fungi > Basidiomycetes > Agaricomycetes)
Derived from the reference map by orthology, which does not show that the pathway is active here.
Class: Metabolism > Biosynthesis of other secondary metabolites

Reactions:
- L-Glutamate => L-Glutamyl 5-phosphate. ATP + L-Glutamate <=> ADP + L-Glutamyl 5-phosphate (R00239, EC 2.7.2.11). Catalysed by glutamate 5-kinase: CC1G_06076.
- L-Glutamyl 5-phosphate => L-Glutamate 5-semialdehyde. L-Glutamate 5-semialdehyde + Orthophosphate + NADP+ <=> L-Glutamyl 5-phosphate + NADPH + H+ (R03313, EC 1.2.1.41). Catalysed by glutamate-5-semialdehyde dehydrogenase: CC1G_09001.
